Organism: Helianthus annuus
Source: MapMan bin assignment (PLAZA 5.0)

Genes assigned to this bin (1):
- HanXRQChr17g0548081

MapMan bin: Redox homeostasis > thiol-based redox regulation > thioredoxin reductase activities > ferredoxin-dependent thioredoxin reductase (FTR) complex > subunit beta
Identifier: 10.4.1.2.2
Parent bin: Redox homeostasis > thiol-based redox regulation > thioredoxin reductase activities > ferredoxin-dependent thioredoxin reductase (FTR) complex
